A KEGG organism pathway
Organism: Dendroctonus ponderosae (mountain pine beetle) (Eukaryotes > Animals > Insects > Coleoptera)
The steps and any description are KEGG's general ones. This genome's genes are matched to them by orthology.

## Genes
* OXA1L (109543368): mitochondrial inner membrane protein OXA1L isoform X1 [K03217]
* Srp54k (109536119): signal recognition particle 54 kDa protein [K03106; EC 3.6.5.4]
* 109545449: protein transport protein Sec61 subunit alpha [K10956]
* 125504453: protein transport protein Sec61 subunit alpha [K10956]
* 125504632: protein transport protein Sec61 subunit alpha [K10956]
* Sec61beta (109537281): protein transport protein Sec61 subunit beta [K09481]
* 109534435: protein transport protein Sec61 subunit gamma [K07342]
* Trp1 (109538291): translocation protein SEC62 isoform X1 [K12275]
* Sec63 (109539854): translocation protein SEC63 homolog [K09540]
* Hsc70-3 (109539187): endoplasmic reticulum chaperone BiP [K09490; EC 5.6.1.10]
* Srp9 (109538100): signal recognition particle 9 kDa protein [K03109]
* Srp14 (109545196): signal recognition particle 14 kDa protein [K03104]
* Srp72 (109538001): signal recognition particle subunit SRP72 [K03108]
* Srp68 (109540281): signal recognition particle subunit SRP68 [K03107]
* Srp19 (109547041): signal recognition particle 19 kDa protein [K03105]
* SrpRalpha (109543728): signal recognition particle receptor subunit alpha homolog [K13431]
* SrpRbeta (109544381): signal recognition particle receptor subunit beta [K12272]
* 109533319: ATPase ASNA1 homolog [K01551; EC 7.3.2.7, 7.3.-.-]
* 109545354: Golgi to ER traffic protein 4 homolog [K23387]
* 109536804: ubiquitin-60S ribosomal protein L40 [K23388]
* 109542937: large proline-rich protein BAG6 [K23390]
* 109532858: small glutamine-rich tetratricopeptide repeat-containing protein beta [K16365]
* 109538494: guided entry of tail-anchored proteins factor 1 [K22384]
* 109538848: transmembrane protein 208 [K27164]
* Spase12 (109534034): signal peptidase complex subunit 1 [K12946; EC 3.4.-.-]
* Spase25 (109543662): signal peptidase complex subunit 2 [K12947; EC 3.4.-.-]
* Spase22-23 (109541722): signal peptidase complex subunit 3 isoform X1 [K12948; EC 3.4.-.-]
* twr (109541514): signal peptidase complex catalytic subunit SEC11A [K13280; EC 3.4.21.89]
* 109543703: mitochondrial inner membrane protease subunit 1 [K09647; EC 3.4.21.-]
* 109538814: mitochondrial inner membrane protease subunit 2 [K09648; EC 3.4.21.-]
* 125503223: mitochondrial inner membrane protease subunit 2-like [K09648; EC 3.4.21.-]

Name of this pathway: Protein export - Dendroctonus ponderosae (mountain pine beetle)
KEGG pathway dpa03060
Class: Genetic Information Processing > Folding, sorting and degradation
